Target: Ankrd44
Organism: Mus musculus (translated from human by orthology)
Evidence: text mining, prediction, high-throughput screens or automatic expansion of pathway diagrams; not curated as such by hand
Identifier: B2RXR6
Protein name: Serine/threonine-protein phosphatase 6 regulatory ankyrin repeat subunit B

Text-mined or predicted regulation:
1. Ar (Androgen receptor) regulates transcription of Ankrd44 [HTRIdb, ReMap, DoRothEA confidence D; PMID 20610535]
2. Transcription factors without a cited paper, each regulates transcription of Ankrd44: Atf2, Batf, Bcl11a, Bcl6, Cdx2, Crem, Eomes, Erg, Fli1, Foxo1, Foxp1, Foxp2, Gabpa, Gtf2b, Hoxa9, Irf4, Junb, Maf, Mafk, Mef2a, Myb, Nr4a1, Runx1, Runx3, Sox10, Spi1, Spib, Tbx21, Tcf7, Terf1, Terf2 [ReMap, DoRothEA confidence D]; Cebpa, Ctcf, E2f1, Egr1, Esr1, Ets1, Fos, Foxa1, Gata2, Mitf, Sox2, Tfap2c [PAZAR, DoRothEA confidence D]; Ebf1, Nr3c1, Rbpj, Runx2, Stat5b [ARACNe-GTEx, ReMap, DoRothEA confidence C]; Etv1 [JASPAR, ReMap, DoRothEA confidence C]; Gata3, Stat1, Tal1 [PAZAR, ReMap, DoRothEA confidence B]